One subsystem of EMBL GEMs Nocardia crassostreae NBRC 100342, a genome-scale metabolic model of Nocardia crassostreae NBRC 100342: 6 reactions and 6 genes.
The model file names no subsystems; reactions are grouped by the subsystem or pathway that their identifiers have in BiGG, VMH, KEGG or MetaCyc, so a group may be only a fragment of its pathway.

reaction | equation | compartment | EC | gene rule | PMID
Acetyl CoA C acyltransferase  decanoyl CoA | Acetyl-CoA + Decanoyl CoA <=> 3-Oxododecanoyl-CoA + CoA | cytosol | 2.3.1.16 | WP_067532946.1 | -
Acetyl CoA C acyltransferase  dodecanoyl CoA | Acetyl-CoA + Dodecanoyl CoA n C120CoA <=> 3-Oxotetradecanoyl-CoA + CoA | cytosol | - | WP_067532946.1 | -
Acyl CoA dehydrogenase  2 methylbutnoyl CoA | O2 + 2 2-Methylbutanoyl-CoA => 2 H2O + 2 Trans-2-Methylbut-2-enoyl-CoA | cytosol | 1.3.99.2 | WP_067542787.1 | -
Acyl CoA dehydrogenase  decanoyl CoA | NAD+ + Decanoyl CoA <=> Trans-Dec-2-enoyl-CoA + H+ + NADH | cytosol | 1.1.1, 1.3.99.3 | WP_067536947.1 or WP_067547270.1 | -
Acyl CoA dehydrogenase  dodecanoyl CoA | NAD+ + Dodecanoyl CoA n C120CoA <=> H+ + NADH + Trans Dodec 2 enoyl CoA | cytosol | - | WP_067536947.1 or WP_067547270.1 | -
B-ketoacyl synthetase (n-C14:0) | Acetyl-CoA + 17 H+ + 6 Malonyl-CoA + 12 NADPH => 6 CO2 + 7 CoA + 5 H2O + 12 NADP+ + Tetradecanoate (n-C14:0) | cytosol | 2.3.1.41 | WP_067538172.1 and WP_067540726.1 | -

Subsystem: Lipids